LOC_Os01g46870 targets (part 1 of 11)
Oryza sativa Japonica Group, PlantRegMap

Genes with the motif in their promoter (18217):
LOC_Os07g43010, LOC_Os01g42020, LOC_Os08g05950, LOC_Os12g06550, LOC_Os05g17050, LOC_Os10g39760, LOC_Os02g02290, LOC_Os01g54960, LOC_Os12g24290, LOC_Os03g37234, LOC_Os02g47890, LOC_Os05g32310, LOC_Os04g30570, LOC_Os08g12350, LOC_Os05g22600, LOC_Os12g14132, LOC_Os02g15050, LOC_Os01g38244, LOC_Os05g07180, LOC_Os06g20640, LOC_Os02g51660, LOC_Os11g19210, LOC_Os01g41790, LOC_Os02g16670, LOC_Os05g06010,
LOC_Os03g27850, LOC_Os11g40390, LOC_Os09g36200, LOC_Os06g49870, LOC_Os03g15100, LOC_Os06g49370, LOC_Os01g18340, LOC_Os09g35720, LOC_Os07g06100, LOC_Os11g28740, LOC_Os11g08970, LOC_Os03g61840, LOC_Os02g37050, LOC_Os03g33819, LOC_Os05g45360, LOC_Os08g39170, LOC_Os03g41280, LOC_Os12g43290, LOC_Os01g17279, LOC_Os08g31430, LOC_Os01g46900, LOC_Os06g12200, LOC_Os01g10930, LOC_Os07g24850, LOC_Os05g07730,
LOC_Os02g55440, LOC_Os04g14180, LOC_Os04g10650, LOC_Os05g38210, LOC_Os02g33510, LOC_Os02g36749, LOC_Os07g03288, LOC_Os05g02690, LOC_Os09g22140, LOC_Os10g40200, LOC_Os01g41740, LOC_Os07g42895, LOC_Os02g35150, LOC_Os01g54020, LOC_Os07g02600, LOC_Os02g12490, LOC_Os08g38680, LOC_Os02g09670, LOC_Os03g18000, LOC_Os06g17700, LOC_Os09g33559, LOC_Os08g32900, LOC_Os04g43690, LOC_Os12g09120, LOC_Os03g17340,
LOC_Os06g32150, LOC_Os02g42100, LOC_Os03g50860, LOC_Os01g05050, LOC_Os08g24400, LOC_Os10g29880, LOC_Os09g37949, LOC_Os05g27140, LOC_Os05g43880, LOC_Os11g03850, LOC_Os02g56990, LOC_Os08g10780, LOC_Os01g32560, LOC_Os04g45450, LOC_Os03g24540, LOC_Os07g28990, LOC_Os05g19320, LOC_Os02g36460, LOC_Os02g03090, LOC_Os07g47370, LOC_Os08g34270, LOC_Os02g48280, LOC_Os08g03540, LOC_Os04g35220, LOC_Os06g23960,
LOC_Os07g02620, LOC_Os01g02880, LOC_Os01g25240, LOC_Os12g27280, LOC_Os03g26030, LOC_Os08g32990, LOC_Os01g12870, LOC_Os01g18350, LOC_Os07g43604, LOC_Os02g44910, LOC_Os01g51810, LOC_Os07g49260, LOC_Os10g22170, LOC_Os06g18840, LOC_Os07g38390, LOC_Os07g10250, LOC_Os10g10260, LOC_Os10g32850, LOC_Os04g26440, LOC_Os08g36179, LOC_Os05g04210, LOC_Os01g66360, LOC_Os02g15700, LOC_Os04g45750, LOC_Os04g57950,
LOC_Os02g02330, LOC_Os05g17440, LOC_Os01g19400, LOC_Os03g52700, LOC_Os09g23630, LOC_Os04g28810, LOC_Os10g05550, LOC_Os05g37920, LOC_Os06g41020, LOC_Os08g03410, LOC_Os04g49880, LOC_Os10g40900, LOC_Os10g28320, LOC_Os03g59310, LOC_Os02g49190, LOC_Os05g46560, LOC_Os12g17610, LOC_Os03g05806, LOC_Os06g03160, LOC_Os03g49330, LOC_Os11g28710, LOC_Os08g24700, LOC_Os09g07850, LOC_Os01g08580, LOC_Os10g05200,
LOC_Os02g13910, LOC_Os01g54880, LOC_Os09g21130, LOC_Os04g24360, LOC_Os06g40990, LOC_Os04g55660, LOC_Os05g02730, LOC_Os09g17680, LOC_Os07g22070, LOC_Os02g45940, LOC_Os05g27370, LOC_Os09g08550, LOC_Os10g12720, LOC_Os06g01470, LOC_Os11g37610, LOC_Os10g42320, LOC_Os10g34580, LOC_Os01g67150, LOC_Os06g02360, LOC_Os03g01770, LOC_Os02g47830, LOC_Os12g06500, LOC_Os02g10020, LOC_Os11g06520, LOC_Os07g46730,
LOC_Os06g42780, LOC_Os05g39510, LOC_Os07g35160, LOC_Os03g64150, LOC_Os04g24414, LOC_Os12g29110, LOC_Os08g04110, LOC_Os10g15060, LOC_Os11g19340, LOC_Os04g20910, LOC_Os12g31870, LOC_Os10g41640, LOC_Os11g32650, LOC_Os08g02560, LOC_Os03g42310, LOC_Os09g16390, LOC_Os07g45080, LOC_Os12g26700, LOC_Os06g44910, LOC_Os12g29400, LOC_Os10g37780, LOC_Os05g06910, LOC_Os03g51984, LOC_Os05g46140, LOC_Os03g64370,
LOC_Os06g03340, LOC_Os06g45970, LOC_Os04g43800, LOC_Os06g41300, LOC_Os03g25410, LOC_Os06g33759, LOC_Os03g31010, LOC_Os02g19030, LOC_Os08g22852, LOC_Os04g57340, LOC_Os01g20860, LOC_Os06g09040, LOC_Os08g17140, LOC_Os03g58130, LOC_Os01g48260, LOC_Os09g19380, LOC_Os02g18064, LOC_Os09g03680, LOC_Os06g39906, LOC_Os12g34500, LOC_Os06g01620, LOC_Os02g38850, LOC_Os01g05560, LOC_Os04g51140, LOC_Os05g32730,
LOC_Os06g45140, LOC_Os01g73234, LOC_Os02g55689, LOC_Os01g32400, LOC_Os07g28840, LOC_Os08g05660, LOC_Os11g25440, LOC_Os11g17910, LOC_Os09g37360, LOC_Os01g23650, LOC_Os03g57930, LOC_Os01g33060, LOC_Os09g22500, LOC_Os11g32720, LOC_Os01g59265, LOC_Os07g25210, LOC_Os03g54240, LOC_Os08g15620, LOC_Os06g05368, LOC_Os06g18970, LOC_Os11g33160, LOC_Os03g37050, LOC_Os10g34790, LOC_Os06g44460, LOC_Os03g17230,
LOC_Os04g58600, LOC_Os04g27530, LOC_Os03g42280, LOC_Os08g44520, LOC_Os01g18230, LOC_Os11g13580, LOC_Os04g42451, LOC_Os12g02520, LOC_Os02g35520, LOC_Os12g10180, LOC_Os05g01590, LOC_Os01g57310, LOC_Os07g30494, LOC_Os01g16250, LOC_Os02g51310, LOC_Os03g04270, LOC_Os06g15910, LOC_Os08g02150, LOC_Os01g66230, LOC_Os06g10470, LOC_Os06g22590, LOC_Os05g19480, LOC_Os06g47610, LOC_Os02g06180, LOC_Os02g33660,
LOC_Os07g36300, LOC_Os03g04720, LOC_Os06g34060, LOC_Os04g32300, LOC_Os01g54360, LOC_Os06g47690, LOC_Os07g45360, LOC_Os11g36170, LOC_Os05g45740, LOC_Os06g18720, LOC_Os01g50880, LOC_Os11g01520, LOC_Os01g36810, LOC_Os08g32570, LOC_Os02g49650, LOC_Os04g34900, LOC_Os02g44180, LOC_Os04g55670, LOC_Os05g14810, LOC_Os03g16250, LOC_Os08g43130, LOC_Os10g37610, LOC_Os03g63700, LOC_Os12g36560, LOC_Os03g19580,
LOC_Os05g45320, LOC_Os10g03530, LOC_Os01g56910, LOC_Os12g10240, LOC_Os02g27200, LOC_Os07g28360, LOC_Os12g01160, LOC_Os11g40270, LOC_Os07g29480, LOC_Os04g45440, LOC_Os09g28560, LOC_Os02g05210, LOC_Os05g13830, LOC_Os03g31370, LOC_Os03g03550, LOC_Os02g38220, LOC_Os05g13550, LOC_Os06g39500, LOC_Os02g28860, LOC_Os06g08070, LOC_Os03g58750, LOC_Os06g22200, LOC_Os06g42300, LOC_Os09g20420, LOC_Os11g33060,
LOC_Os01g16210, LOC_Os10g05050, LOC_Os02g09770, LOC_Os03g39602, LOC_Os03g61319, LOC_Os11g38930, LOC_Os02g17400, LOC_Os04g41350, LOC_Os06g45070, LOC_Os05g25120, LOC_Os03g06980, LOC_Os07g26380, LOC_Os01g08640, LOC_Os10g19050, LOC_Os04g23590, LOC_Os10g35270, LOC_Os09g08379, LOC_Os01g36030, LOC_Os12g18550, LOC_Os01g46230, LOC_Os02g44124, LOC_Os07g36610, LOC_Os03g46424, LOC_Os01g13420, LOC_Os01g59160,
LOC_Os01g15660, LOC_Os04g22410, LOC_Os03g45910, LOC_Os06g06680, LOC_Os06g13410, LOC_Os05g38870, LOC_Os04g53790, LOC_Os12g17120, LOC_Os11g04420, LOC_Os08g13770, LOC_Os04g44050, LOC_Os09g38720, LOC_Os06g15440, LOC_Os03g59225, LOC_Os02g56320, LOC_Os03g58510, LOC_Os08g35980, LOC_Os10g42439, LOC_Os06g14530, LOC_Os03g48380, LOC_Os01g44370, LOC_Os04g42530, LOC_Os06g41090, LOC_Os10g05520, LOC_Os07g39130,
LOC_Os05g05900, LOC_Os10g38970, LOC_Os10g24850, LOC_Os06g03676, LOC_Os03g51010, LOC_Os09g07730, LOC_Os02g25700, LOC_Os11g32050, LOC_Os12g38900, LOC_Os02g28640, LOC_Os03g22230, LOC_Os06g36710, LOC_Os06g10330, LOC_Os12g38420, LOC_Os07g24578, LOC_Os09g14120, LOC_Os09g11350, LOC_Os11g24170, LOC_Os08g32380, LOC_Os01g40950, LOC_Os11g19400, LOC_Os04g19030, LOC_Os05g05370, LOC_Os02g18850, LOC_Os11g26795,
LOC_Os06g05640, LOC_Os08g23030, LOC_Os07g13860, LOC_Os02g16680, LOC_Os02g57380, LOC_Os03g51680, LOC_Os03g22390, LOC_Os02g15220, LOC_Os01g12930, LOC_Os01g03380, LOC_Os04g57790, LOC_Os01g57082, LOC_Os01g38550, LOC_Os07g25430, LOC_Os12g09290, LOC_Os10g27330, LOC_Os03g17920, LOC_Os02g45140, LOC_Os06g32230, LOC_Os01g24260, LOC_Os07g25770, LOC_Os06g37980, LOC_Os01g38700, LOC_Os02g53290, LOC_Os11g26790,
LOC_Os10g22160, LOC_Os03g53660, LOC_Os04g14820, LOC_Os01g61000, LOC_Os05g34530, LOC_Os09g25740, LOC_Os12g10450, LOC_Os10g31170, LOC_Os04g52980, LOC_Os03g62950, LOC_Os03g37620, LOC_Os01g03790, LOC_Os10g09910, LOC_Os04g25290, LOC_Os09g25910, LOC_Os04g06734, LOC_Os01g10740, LOC_Os11g39100, LOC_Os06g04090, LOC_Os01g08560, LOC_Os11g09580, LOC_Os02g05199, LOC_Os09g30330, LOC_Os02g12120, LOC_Os11g40170,
LOC_Os11g43550, LOC_Os01g70050, LOC_Os05g14360, LOC_Os01g47270, LOC_Os03g32119, LOC_Os02g31160, LOC_Os04g35990, LOC_Os04g14750, LOC_Os05g37140, LOC_Os12g17860, LOC_Os01g05530, LOC_Os09g09690, LOC_Os06g35020, LOC_Os04g01830, LOC_Os02g35640, LOC_Os06g31170, LOC_Os08g42150, LOC_Os01g43880, LOC_Os03g59580, LOC_Os07g29760, LOC_Os07g01600, LOC_Os06g27860, LOC_Os11g11680, LOC_Os01g60630, LOC_Os07g17140,
LOC_Os05g36050, LOC_Os04g20260, LOC_Os10g05710, LOC_Os08g33850, LOC_Os10g29020, LOC_Os05g06330, LOC_Os06g50920, LOC_Os11g35550, LOC_Os05g50654, LOC_Os07g35220, wsl3, LOC_Os07g25540, LOC_Os01g14890, LOC_Os09g24954, LOC_Os08g32770, LOC_Os01g04750, LOC_Os02g46870, LOC_Os03g44850, LOC_Os11g39618, LOC_Os05g25030, LOC_Os03g25310, LOC_Os02g21280, LOC_Os01g29804, LOC_Os12g40780, LOC_Os01g35270,
LOC_Os02g02360, LOC_Os08g25090, LOC_Os04g52560, LOC_Os04g47570, LOC_Os10g02610, LOC_Os02g07040, LOC_Os09g08660, LOC_Os08g31890, LOC_Os06g09540, LOC_Os01g03210, LOC_Os09g37770, LOC_Os11g35890, LOC_Os01g55170, LOC_Os01g62730, LOC_Os04g08110, LOC_Os07g33460, LOC_Os03g56970, LOC_Os06g47880, LOC_Os03g26784, LOC_Os04g49050, LOC_Os04g13130, LOC_Os03g32780, LOC_Os07g39790, LOC_Os09g26420, LOC_Os03g31570,
LOC_Os12g36370, LOC_Os02g37510, LOC_Os02g04950, LOC_Os10g11600, LOC_Os04g12980, LOC_Os12g37760, LOC_Os01g53460, LOC_Os05g40290, LOC_Os04g53550, LOC_Os04g31850, LOC_Os05g34280, LOC_Os08g23820, LOC_Os09g13290, LOC_Os08g27090, LOC_Os04g31330, LOC_Os02g05330, LOC_Os05g37810, LOC_Os01g55020, LOC_Os04g25490, LOC_Os01g03660, LOC_Os04g04200, LOC_Os08g29690, LOC_Os06g38320, LOC_Os04g34030, LOC_Os04g43080,
LOC_Os09g25240, LOC_Os07g15570, LOC_Os06g39400, LOC_Os08g37950, LOC_Os02g21160, LOC_Os03g19436, LOC_Os11g37310, LOC_Os08g29460, LOC_Os03g60780, LOC_Os12g31260, LOC_Os04g08828, LOC_Os02g25750, LOC_Os07g26840, LOC_Os09g14750, LOC_Os06g39660, LOC_Os03g54220, LOC_Os09g38239, LOC_Os03g21200, LOC_Os10g18550, LOC_Os04g36850, LOC_Os07g06750, LOC_Os02g47960, LOC_Os06g10600, LOC_Os08g32110, LOC_Os06g14730,
LOC_Os05g46520, LOC_Os07g16590, LOC_Os06g25500, LOC_Os07g07520, LOC_Os01g38710, LOC_Os03g33290, LOC_Os10g20200, LOC_Os01g23370, LOC_Os07g33770, LOC_Os01g46210, LOC_Os01g07060, LOC_Os04g05960, LOC_Os05g07430, LOC_Os05g02760, LOC_Os03g56640, LOC_Os02g13810, LOC_Os03g01140, LOC_Os03g20200, LOC_Os03g44900, LOC_Os05g03540, LOC_Os04g53170, LOC_Os02g49460, LOC_Os12g05700, LOC_Os02g44270, LOC_Os03g41740,
LOC_Os08g11290, LOC_Os03g49280, LOC_Os09g21660, LOC_Os05g11030, LOC_Os11g03400, LOC_Os07g23244, LOC_Os05g35900, LOC_Os11g02180, LOC_Os03g10970, LOC_Os03g14400, LOC_Os03g59160, LOC_Os06g29360, LOC_Os04g33540, LOC_Os02g01040, LOC_Os05g11240, LOC_Os08g41270, LOC_Os05g16370, LOC_Os02g50720, LOC_Os12g43890, LOC_Os02g17850, LOC_Os02g19850, LOC_Os07g09330, LOC_Os03g61390, LOC_Os09g30442, LOC_Os01g02334,
LOC_Os02g04750, LOC_Os10g15020, LOC_Os01g42370, LOC_Os03g58690, LOC_Os07g14420, LOC_Os11g30990, LOC_Os02g24134, LOC_Os07g36170, LOC_Os04g24190, LOC_Os12g02660, LOC_Os03g13700, LOC_Os01g04130, LOC_Os09g37870, LOC_Os06g24260, LOC_Os08g27260, LOC_Os08g10010, LOC_Os03g11200, LOC_Os03g57210, LOC_Os12g04880, LOC_Os08g05990, LOC_Os09g04850, LOC_Os08g12580, LOC_Os01g22570, LOC_Os11g01869, LOC_Os10g16890,
LOC_Os11g41870, LOC_Os04g31710, LOC_Os08g31190, LOC_Os02g36080, LOC_Os02g39540, LOC_Os01g02990, LOC_Os10g39060, LOC_Os05g04220, LOC_Os05g47810, LOC_Os10g01540, LOC_Os01g50040, LOC_Os10g13800, LOC_Os03g08620, LOC_Os02g51400, LOC_Os02g13130, LOC_Os04g44470, LOC_Os12g42690, LOC_Os05g05990, LOC_Os07g13900, LOC_Os04g27480, LOC_Os06g40809, LOC_Os01g31700, LOC_Os06g43875, LOC_Os08g04720, LOC_Os03g41920,
LOC_Os02g35170, LOC_Os11g27470, LOC_Os01g58350, LOC_Os12g34970, LOC_Os01g28170, LOC_Os04g52820, LOC_Os11g04650, LOC_Os10g12320, LOC_Os07g46610, LOC_Os11g14810, LOC_Os02g46120, LOC_Os01g39250, LOC_Os06g21340, LOC_Os03g58780, LOC_Os07g39114, LOC_Os04g05370, LOC_Os01g46670, LOC_Os01g37090, LOC_Os09g31434, LOC_Os07g01610, LOC_Os09g36800, LOC_Os10g11520, LOC_Os06g16040, LOC_Os03g51100, LOC_Os01g69190,
LOC_Os05g31370, LOC_Os12g15505, LOC_Os04g26220, LOC_Os03g59650, LOC_Os09g02450, LOC_Os04g30380, LOC_Os05g48350, LOC_Os06g05570, LOC_Os04g17100, LOC_Os02g07240, LOC_Os09g21830, LOC_Os04g08640, LOC_Os05g40900, LOC_Os02g30330, LOC_Os12g29480, LOC_Os05g14250, LOC_Os06g13330, LOC_Os03g53890, LOC_Os10g22770, LOC_Os05g44780, LOC_Os10g33910, LOC_Os09g08600, LOC_Os06g19540, LOC_Os03g25690, LOC_Os12g19100,
LOC_Os04g31630, LOC_Os04g14200, LOC_Os02g40140, LOC_Os04g02560, LOC_Os11g28350, LOC_Os01g06710, LOC_Os08g24360, LOC_Os09g21260, LOC_Os06g50630, LOC_Os12g39830, LOC_Os10g01310, LOC_Os12g43200, LOC_Os07g06060, LOC_Os06g19110, LOC_Os08g26810, LOC_Os03g46454, LOC_Os05g46040, LOC_Os07g43840, LOC_Os04g21470, LOC_Os05g43050, LOC_Os09g15970, LOC_Os06g50960, LOC_Os01g39280, LOC_Os08g40020, LOC_Os12g33280,
LOC_Os06g17560, LOC_Os01g51230, LOC_Os07g02270, LOC_Os06g17260, LOC_Os06g19500, LOC_Os10g29950, LOC_Os09g21900, LOC_Os02g06420, LOC_Os11g09700, LOC_Os03g52340, LOC_Os01g13010, LOC_Os08g40250, LOC_Os01g04320, LOC_Os02g04260, LOC_Os06g03880, LOC_Os06g22140, LOC_Os07g41750, LOC_Os12g09680, LOC_Os05g50370, LOC_Os07g48610, LOC_Os07g33390, LOC_Os03g57090, LOC_Os05g39530, LOC_Os02g37210, LOC_Os02g16160,
LOC_Os02g43912, LOC_Os10g28914, LOC_Os03g60900, LOC_Os11g18300, LOC_Os04g20320, LOC_Os10g04760, LOC_Os12g06130, LOC_Os02g17370, LOC_Os09g21230, LOC_Os11g37130, LOC_Os04g24170, LOC_Os04g30470, LOC_Os12g32170, LOC_Os05g17740, LOC_Os07g37640, LOC_Os10g07420, LOC_Os09g27734, LOC_Os06g23930, LOC_Os09g01900, LOC_Os11g46880, LOC_Os05g32070, LOC_Os07g42300, LOC_Os10g38000, LOC_Os06g39550, LOC_Os03g07480,
LOC_Os05g07610, LOC_Os11g31610, LOC_Os01g38180, LOC_Os09g08730, LOC_Os12g18280, LOC_Os08g32940, LOC_Os10g17370, LOC_Os11g30720, LOC_Os12g33250, LOC_Os06g42730, LOC_Os12g14290, LOC_Os10g07538, LOC_Os01g74280, LOC_Os04g42600, LOC_Os02g54740, LOC_Os05g41690, LOC_Os06g41990, LOC_Os05g31020, LOC_Os11g11050, LOC_Os07g32350, LOC_Os09g33920, LOC_Os03g53780, LOC_Os05g02400, LOC_Os01g08700, LOC_Os05g37780,
LOC_Os02g50480, LOC_Os03g47580, LOC_Os11g06810, LOC_Os05g02880, LOC_Os08g39830, LOC_Os03g20170, LOC_Os12g16450, LOC_Os05g02240, LOC_Os11g07370, LOC_Os01g71660, LOC_Os12g25950, LOC_Os03g56390, LOC_Os01g12330, LOC_Os12g11610, LOC_Os07g08530, LOC_Os10g20870, LOC_Os04g10470, LOC_Os01g70590, LOC_Os12g01150, ChrSy.fgenesh.gene.30, LOC_Os06g29970, LOC_Os12g07720, LOC_Os06g28230, LOC_Os01g50120, LOC_Os04g27330,
LOC_Os04g21130, LOC_Os06g36040, LOC_Os02g17240, LOC_Os07g44570, LOC_Os02g56010, LOC_Os12g40750, LOC_Os05g35980, LOC_Os04g59570, LOC_Os05g03400, LOC_Os07g04280, LOC_Os07g29700, LOC_Os05g46320, LOC_Os06g02660, LOC_Os10g21810, LOC_Os03g14410, LOC_Os06g46450, LOC_Os09g39260, LOC_Os09g36830, LOC_Os02g41560, LOC_Os07g47670, LOC_Os08g33370, LOC_Os07g40404, LOC_Os08g08150, LOC_Os08g25040, LOC_Os01g17010,
LOC_Os01g16460, LOC_Os03g19120, LOC_Os04g17220, LOC_Os02g38029, LOC_Os03g62690, LOC_Os08g16920, LOC_Os04g35530, LOC_Os07g42324, LOC_Os04g25060, LOC_Os01g24650, LOC_Os04g55230, LOC_Os03g26000, LOC_Os03g46070, LOC_Os08g23160, LOC_Os06g32330, LOC_Os01g67360, LOC_Os07g34880, LOC_Os11g07590, LOC_Os06g33250, LOC_Os04g30780, LOC_Os05g32850, LOC_Os06g01240, LOC_Os06g08920, LOC_Os12g06570, LOC_Os12g01610,
LOC_Os10g41030, LOC_Os03g43900, LOC_Os04g03250, LOC_Os05g24930, LOC_Os12g30150, LOC_Os12g30810, LOC_Os07g09990, LOC_Os05g16480, LOC_Os01g50622, LOC_Os03g60390, LOC_Os09g30170, LOC_Os07g23140, LOC_Os03g49680, LOC_Os07g12650, LOC_Os05g24110, LOC_Os03g62870, LOC_Os03g27890, LOC_Os07g37400, LOC_Os04g11956, LOC_Os07g14830, LOC_Os10g11820, LOC_Os07g13770, LOC_Os05g28100, LOC_Os11g08490, LOC_Os02g18300,
LOC_Os05g14300, LOC_Os06g12070, LOC_Os10g12090, LOC_Os05g23940, LOC_Os11g33380, LOC_Os03g13510, LOC_Os11g27480, LOC_Os11g44200, LOC_Os01g22190, LOC_Os03g23900, LOC_Os12g35280, LOC_Os02g39650, LOC_Os12g25350, LOC_Os02g19900, LOC_Os12g37850, LOC_Os12g04130, LOC_Os09g29350, LOC_Os04g07310, LOC_Os12g08980, LOC_Os07g36330, LOC_Os03g50190, LOC_Os08g41700, LOC_Os04g48140, LOC_Os03g39170, LOC_Os01g21800,
LOC_Os03g55704, LOC_Os03g52100, LOC_Os01g28720, LOC_Os03g28370, LOC_Os03g01540, LOC_Os03g08710, LOC_Os11g29140, LOC_Os05g08990, LOC_Os10g27174, LOC_Os02g14350, LOC_Os06g45910, LOC_Os02g27080, LOC_Os01g62360, LOC_Os04g15550, LOC_Os02g02340, LOC_Os07g04590, LOC_Os04g24410, LOC_Os03g52020, LOC_Os02g06370, LOC_Os10g09610, LOC_Os05g45340, LOC_Os03g44880, LOC_Os08g09990, LOC_Os04g49080, LOC_Os08g21330,
LOC_Os02g51130, LOC_Os08g07260, LOC_Os01g42110, LOC_Os06g22540, LOC_Os08g03790, LOC_Os03g61360, LOC_Os01g06360, LOC_Os09g07540, LOC_Os09g15510, LOC_Os03g52920, LOC_Os02g37030, LOC_Os05g13330, LOC_Os07g39860, LOC_Os11g47360, LOC_Os11g24520, LOC_Os08g40350, LOC_Os02g44930, LOC_Os07g42380, LOC_Os05g48120, LOC_Os06g13670, LOC_Os07g29594, LOC_Os09g35010, LOC_Os02g03560, LOC_Os03g45670, LOC_Os03g34230,
LOC_Os08g11970, LOC_Os08g42650, LOC_Os04g32650, LOC_Os08g11810, LOC_Os10g13650, LOC_Os05g35490, LOC_Os03g49240, LOC_Os12g04940, LOC_Os05g47630, LOC_Os04g27930, LOC_Os08g15070, LOC_Os06g40840, LOC_Os01g16340, LOC_Os05g47940, LOC_Os02g05720, LOC_Os08g25280, LOC_Os12g31560, LOC_Os11g29480, LOC_Os06g30330, LOC_Os04g54820, LOC_Os08g16610, LOC_Os01g73380, LOC_Os06g04580, LOC_Os10g27190, LOC_Os04g26590,
LOC_Os12g32250, LOC_Os02g21050, LOC_Os03g59690, LOC_Os10g39740, LOC_Os01g45730, LOC_Os07g31090, LOC_Os03g10700, LOC_Os03g44240, LOC_Os06g46950, LOC_Os11g44430, LOC_Os06g47010, LOC_Os08g17650, LOC_Os06g49750, LOC_Os11g26160, LOC_Os04g02680, LOC_Os01g39350, LOC_Os01g01960, LOC_Os08g11550, LOC_Os05g15810, LOC_Os08g02380, LOC_Os12g27530, LOC_Os09g01610, LOC_Os04g10230, LOC_Os08g05520, LOC_Os12g17180,
LOC_Os09g35920, LOC_Os06g02770, LOC_Os01g18000, LOC_Os03g63920, LOC_Os11g10250, LOC_Os09g25865, LOC_Os05g12160, LOC_Os03g55810, LOC_Os09g25400, LOC_Os05g46200, LOC_Os04g43380, LOC_Os08g14490, LOC_Os03g05130, LOC_Os04g42700, LOC_Os03g39310, LOC_Os05g32480, LOC_Os05g34070, LOC_Os05g32290, LOC_Os09g39500, LOC_Os01g35590, LOC_Os10g22910, LOC_Os06g06180, LOC_Os06g39260, LOC_Os06g12520, LOC_Os01g59200,
LOC_Os10g05010, LOC_Os11g45590, LOC_Os03g04350, LOC_Os09g08760, LOC_Os08g15000, LOC_Os08g33030, LOC_Os03g59560, LOC_Os08g39650, LOC_Os07g43750, LOC_Os08g25430, LOC_Os09g18400, LOC_Os11g01260, LOC_Os12g36950, LOC_Os05g05380, LOC_Os11g28920, LOC_Os01g59390, LOC_Os02g40850, LOC_Os01g73990, LOC_Os05g01840, LOC_Os06g48430, LOC_Os05g38850, LOC_Os11g47860, LOC_Os06g44150, LOC_Os07g07730, LOC_Os01g50910,
LOC_Os02g42710, LOC_Os08g34240, LOC_Os07g34270, LOC_Os06g47950, LOC_Os03g24250, LOC_Os08g15970, LOC_Os11g24800, LOC_Os04g52725, LOC_Os10g27320, LOC_Os02g14730, LOC_Os04g27750, LOC_Os06g44240, LOC_Os05g29010, LOC_Os02g08450, LOC_Os03g28110, LOC_Os12g15520, LOC_Os12g35850, LOC_Os12g37630, LOC_Os09g27140, LOC_Os12g43700, LOC_Os04g58320, LOC_Os04g44060, LOC_Os07g47780, LOC_Os01g45624, LOC_Os08g43300,
LOC_Os02g51830, LOC_Os06g37300, LOC_Os04g35490, LOC_Os06g03780, LOC_Os06g37020, LOC_Os10g26730, LOC_Os08g35740, LOC_Os12g22600, LOC_Os11g31200, LOC_Os02g24480, LOC_Os11g37560, LOC_Os09g20970, LOC_Os07g25360, LOC_Os07g29224, LOC_Os06g50090, LOC_Os06g29700, LOC_Os07g09040, LOC_Os04g53060, LOC_Os11g36980, LOC_Os07g45000, LOC_Os05g08460, LOC_Os09g01280, LOC_Os02g08018, LOC_Os04g55070, LOC_Os05g03030,
LOC_Os09g37006, LOC_Os07g34360, LOC_Os01g47570, LOC_Os05g37530, LOC_Os01g50140, LOC_Os05g25760, LOC_Os11g05570, LOC_Os01g08610, CFL1, LOC_Os07g46760, LOC_Os12g10960, LOC_Os12g22470, LOC_Os03g54020, LOC_Os02g01490, LOC_Os02g37150, LOC_Os05g15800, LOC_Os12g11710, LOC_Os03g60240, LOC_Os03g51270, LOC_Os01g49420, LOC_Os05g35170, LOC_Os07g33300, LOC_Os01g15210, LOC_Os03g56250, LOC_Os02g46760,
LOC_Os01g10820, LOC_Os09g31280, LOC_Os05g49560, LOC_Os05g00994, LOC_Os12g09360, LOC_Os02g44480, LOC_Os06g31230, LOC_Os02g53260, LOC_Os11g34660, LOC_Os01g55960, LOC_Os10g10350, LOC_Os07g20580, LOC_Os07g07770, LOC_Os08g26680, LOC_Os05g50240, LOC_Os12g27060, LOC_Os07g13430, LOC_Os06g43170, LOC_Os04g43720, LOC_Os02g55250, LOC_Os12g10850, LOC_Os03g46040, LOC_Os08g22130, LOC_Os02g03660, LOC_Os01g09770,
LOC_Os12g42070, LOC_Os09g29404, LOC_Os06g04780, LOC_Os05g04770, ChrUn.fgenesh.gene.74, LOC_Os03g50520, LOC_Os06g11870, LOC_Os11g44440, LOC_Os11g02490, LOC_Os01g06390, LOC_Os07g25310, LOC_Os08g29650, LOC_Os01g14760, LOC_Os01g42040, LOC_Os03g10420, LOC_Os12g43820, LOC_Os05g41740, LOC_Os05g38480, LOC_Os04g58580, LOC_Os02g32390, LOC_Os09g38030, LOC_Os04g41030, LOC_Os06g29660, LOC_Os12g31000, LOC_Os10g26660,
LOC_Os07g09100, LOC_Os12g05660, LOC_Os11g38640, LOC_Os09g34150, LOC_Os01g16900, LOC_Os01g27080, LOC_Os11g06590, LOC_Os01g61370, LOC_Os03g35420, LOC_Os02g35840, LOC_Os02g49780, LOC_Os09g35970, LOC_Os08g19850, LOC_Os04g39420, LOC_Os02g07970, LOC_Os06g17590, LOC_Os09g32710, LOC_Os03g12064, LOC_Os11g11590, LOC_Os09g02870, LOC_Os01g23440, LOC_Os05g24880, LOC_Os03g27710, LOC_Os03g45790, LOC_Os05g14730,
LOC_Os09g09030, LOC_Os02g54210, LOC_Os06g19590, LOC_Os03g11990, LOC_Os08g11700, LOC_Os01g36470, LOC_Os02g17560, LOC_Os02g48360, LOC_Os09g16160, LOC_Os07g43830, LOC_Os05g38440, LOC_Os11g47442, LOC_Os12g42450, LOC_Os01g10350, LOC_Os08g05430, LOC_Os11g32320, LOC_Os09g23570, LOC_Os04g10730, LOC_Os02g06060, LOC_Os06g07969, LOC_Os08g22020, LOC_Os03g61249, LOC_Os05g39170, LOC_Os01g13270, LOC_Os12g35140,
LOC_Os02g03690, LOC_Os03g55760, LOC_Os08g07000, LOC_Os02g47410, LOC_Os02g29570, LOC_Os04g21600, LOC_Os01g52780, LOC_Os05g27870, LOC_Os03g44400, LOC_Os04g24900, LOC_Os10g06730, LOC_Os01g09340, LOC_Os04g26200, LOC_Os02g51540, LOC_Os03g13370, LOC_Os01g28980, LOC_Os08g40810, LOC_Os05g45900, LOC_Os05g04510, LOC_Os02g05800, LOC_Os06g06170, LOC_Os07g46770, LOC_Os05g36330, LOC_Os01g55410, LOC_Os06g09420,
LOC_Os02g10670, LOC_Os06g11740, LOC_Os08g07760, LOC_Os11g35430, LOC_Os04g24180, LOC_Os05g01680, LOC_Os06g20520, LOC_Os10g23080, LOC_Os04g17280, LOC_Os05g25330, LOC_Os09g08460, LOC_Os01g16714, LOC_Os11g39390, LOC_Os02g34260, LOC_Os05g45920, LOC_Os10g28060, LOC_Os03g62290, LOC_Os02g03070, LOC_Os07g43160, LOC_Os02g17420, LOC_Os02g57150, LOC_Os11g05980, LOC_Os06g28260, LOC_Os01g25020, LOC_Os08g38490,
LOC_Os03g20650, LOC_Os05g36130, LOC_Os07g28810, LOC_Os11g26290, LOC_Os07g05740, LOC_Os08g32510, LOC_Os10g34750, LOC_Os07g36840, LOC_Os09g32750, LOC_Os04g34220, LOC_Os03g47610, LOC_Os01g39960, LOC_Os05g06680, LOC_Os08g30980, LOC_Os02g57500, LOC_Os01g09212, LOC_Os04g57710, LOC_Os01g66000, LOC_Os11g31100, LOC_Os01g62260, LOC_Os03g63490, LOC_Os06g41310, LOC_Os07g30810, LOC_Os08g41930, LOC_Os06g37340,
LOC_Os07g35390, LOC_Os09g19830, LOC_Os08g36700, LOC_Os10g38520, LOC_Os09g13220, LOC_Os01g09160, LOC_Os02g07140, LOC_Os12g26160, LOC_Os10g03700, LOC_Os02g36860, LOC_Os05g01410, LOC_Os01g11740, LOC_Os02g55280, LOC_Os12g08380, LOC_Os02g53835, LOC_Os11g45570, LOC_Os02g14540, LOC_Os01g57324, LOC_Os07g40620, LOC_Os02g39570, LOC_Os03g55940, LOC_Os05g31830, LOC_Os08g14020, LOC_Os01g07080, LOC_Os10g41280,
LOC_Os01g40940, LOC_Os01g60000, LOC_Os04g07090, LOC_Os07g28190, LOC_Os09g28470, LOC_Os07g36250, LOC_Os04g54930, LOC_Os11g31020, LOC_Os01g69980, LOC_Os12g38100, LOC_Os09g10610, LOC_Os11g35100, LOC_Os04g30320, LOC_Os01g05289, LOC_Os06g21330, LOC_Os06g42930, LOC_Os01g18790, LOC_Os07g39520, LOC_Os09g26670, LOC_Os12g22970, LOC_Os11g48010, LOC_Os07g12300, LOC_Os07g46620, LOC_Os02g45240, LOC_Os01g62640,
LOC_Os10g06390, LOC_Os12g12650, LOC_Os01g56590, LOC_Os06g06540, LOC_Os05g43670, LOC_Os11g31440, LOC_Os12g07870, LOC_Os10g42500, LOC_Os12g16460, LOC_Os07g26450, LOC_Os06g30870, LOC_Os01g25820, LOC_Os10g36710, LOC_Os11g43300, LOC_Os07g11000, LOC_Os04g22210, LOC_Os07g31940, LOC_Os12g06120, LOC_Os09g17120, LOC_Os12g22330, LOC_Os05g39080, LOC_Os01g58810, LOC_Os03g15110, LOC_Os04g53690, LOC_Os06g09030,
LOC_Os11g34950, LOC_Os01g11670, LOC_Os02g28030, LOC_Os12g17810, LOC_Os03g02270, LOC_Os07g08920, LOC_Os01g17040, LOC_Os05g28390, LOC_Os03g18500, LOC_Os07g39770, LOC_Os05g19450, LOC_Os11g01074, LOC_Os02g15270, LOC_Os04g39270, LOC_Os07g45550, LOC_Os06g35580, LOC_Os08g31670, LOC_Os07g05020, LOC_Os07g04500, LOC_Os03g46052, LOC_Os11g31600, LOC_Os06g41580, LOC_Os07g39900, LOC_Os05g16610, LOC_Os06g33350,
LOC_Os01g38530, LOC_Os02g47590, LOC_Os02g18614, LOC_Os11g30100, LOC_Os08g24110, LOC_Os08g01140, LOC_Os04g31960, LOC_Os04g53490, LOC_Os11g36480, LOC_Os05g51350, LOC_Os07g12660, LOC_Os10g24250, LOC_Os08g13840, LOC_Os11g36050, LOC_Os08g17920, LOC_Os01g46300, LOC_Os03g16480, LOC_Os03g46750, LOC_Os09g20910, LOC_Os04g17064, LOC_Os11g05690, LOC_Os01g10880, LOC_Os11g09210, LOC_Os01g53250, LOC_Os04g35580,
LOC_Os01g45150, LOC_Os07g20260, LOC_Os04g54340, LOC_Os02g58520, LOC_Os05g49620, LOC_Os06g42040, LOC_Os06g05190, LOC_Os12g02220, LOC_Os03g23000, LOC_Os11g19454, LOC_Os03g50500, LOC_Os06g05860, LOC_Os08g06070, LOC_Os06g43720, LOC_Os11g39120, LOC_Os08g20610, LOC_Os02g55110, LOC_Os11g36270, LOC_Os01g45940, LOC_Os10g35280, LOC_Os08g29390, LOC_Os01g26130, LOC_Os10g21550, LOC_Os09g14240, LOC_Os03g27150,
LOC_Os04g02890, LOC_Os04g28370, LOC_Os08g16800, LOC_Os10g37060, LOC_Os09g34160, LOC_Os03g15680, LOC_Os12g38660, LOC_Os06g49330, LOC_Os02g55380, LOC_Os04g26930, LOC_Os07g36670, LOC_Os11g34200, LOC_Os03g62480, LOC_Os04g40320, LOC_Os06g34540, LOC_Os02g48330, LOC_Os03g06910, LOC_Os07g36880, LOC_Os01g53440, LOC_Os01g68790, LOC_Os04g46790, LOC_Os10g10630, LOC_Os01g12180, LOC_Os01g18970, LOC_Os06g41830,
LOC_Os08g08400, LOC_Os08g04830, LOC_Os10g02720, LOC_Os01g07160, LOC_Os04g48060, LOC_Os07g25500, LOC_Os08g02650, LOC_Os02g17940, LOC_Os07g16380, LOC_Os02g03810, LOC_Os11g41830, LOC_Os11g37710, LOC_Os01g19190, LOC_Os10g40220, LOC_Os02g32840, LOC_Os11g32900, LOC_Os12g43370, LOC_Os12g05760, LOC_Os08g15170, LOC_Os01g33500, LOC_Os09g03330, LOC_Os02g32560, LOC_Os05g42080, LOC_Os04g42770, LOC_Os02g21040,
LOC_Os07g26540, LOC_Os10g26490, LOC_Os01g09750, LOC_Os07g04510, LOC_Os04g56020, LOC_Os04g29060, LOC_Os08g26160, LOC_Os10g07554, LOC_Os07g46420, LOC_Os02g44599, LOC_Os01g18010, LOC_Os07g40110, LOC_Os05g08530, LOC_Os09g31380, LOC_Os06g09220, LOC_Os10g39044, LOC_Os10g23830, LOC_Os07g29240, LOC_Os08g31000, LOC_Os08g02990, LOC_Os09g15530, LOC_Os03g55470, LOC_Os09g26400, LOC_Os02g50940, LOC_Os01g67540,
LOC_Os11g30590, LOC_Os02g07390, LOC_Os09g17780, LOC_Os03g42760, LOC_Os05g16010, LOC_Os07g25140, LOC_Os10g30870, LOC_Os07g12910, LOC_Os06g20310, LOC_Os01g07320, LOC_Os08g03590, LOC_Os02g25610, LOC_Os03g10780, LOC_Os05g47970, LOC_Os02g42390, LOC_Os11g16990, LOC_Os01g59950, LOC_Os01g62860, LOC_Os06g35770, LOC_Os05g06120, LOC_Os07g32412, LOC_Os02g05790, LOC_Os03g43330, LOC_Os07g13930, LOC_Os01g63530,
LOC_Os03g01020, LOC_Os11g18780, LOC_Os09g11010, LOC_Os08g37960, LOC_Os07g37420, LOC_Os10g22700, LOC_Os04g10360, LOC_Os01g29580, LOC_Os02g10990, LOC_Os04g01330, LOC_Os10g28094, LOC_Os11g22890, LOC_Os07g10940, LOC_Os04g33810, LOC_Os01g62680, LOC_Os01g44320, LOC_Os11g09830, LOC_Os11g31900, LOC_Os08g01870, LOC_Os04g05600, LOC_Os12g07620, LOC_Os12g20270, LOC_Os04g53330, LOC_Os10g03610, LOC_Os10g24010,
LOC_Os01g44000, LOC_Os08g38250, LOC_Os01g31890, LOC_Os02g03310, LOC_Os04g22300, LOC_Os06g04560, LOC_Os09g39120, LOC_Os11g36620, LOC_Os04g43350, LOC_Os06g16390, LOC_Os05g25520, LOC_Os10g21620, LOC_Os06g45570, LOC_Os02g55770, LOC_Os02g17250, LOC_Os11g31760, LOC_Os02g34240, LOC_Os10g28410, LOC_Os09g20890, LOC_Os01g47256, LOC_Os10g04630, LOC_Os07g30540, LOC_Os01g41190, LOC_Os03g04950, LOC_Os12g09230,
LOC_Os06g38764, LOC_Os06g20730, LOC_Os02g04070, LOC_Os09g27880, LOC_Os01g52630, LOC_Os04g16070, LOC_Os02g54670, LOC_Os04g38330, LOC_Os04g08170, LOC_Os01g53280, LOC_Os12g42720, LOC_Os03g30870, LOC_Os12g38880, LOC_Os06g51300, LOC_Os06g29860, LOC_Os07g09710, LOC_Os10g29130, LOC_Os07g30830, LOC_Os01g47880, LOC_Os06g29430, LOC_Os01g47100, LOC_Os07g31420, LOC_Os07g45800, LOC_Os08g23460, LOC_Os05g51650
